MapMan bin: Phytohormone action > gibberellin > biosynthesis
Species: Coffea canephora
Database: MapMan bin assignment (PLAZA 5.0)
Identifier: 11.6.1
Parent bin: Phytohormone action > gibberellin
Child terms with annotated genes: Phytohormone action > gibberellin > biosynthesis > ent-copalyl diphosphate synthase (4); Phytohormone action > gibberellin > biosynthesis > ent-kaurene synthase (1); Phytohormone action > gibberellin > biosynthesis > ent-kaurene oxidase (6); Phytohormone action > gibberellin > biosynthesis > ent-kaurenoic acid oxidase (2); Phytohormone action > gibberellin > biosynthesis > gibberellin 20-oxidase (11); Phytohormone action > gibberellin > biosynthesis > gibberellin 3-oxidase (3)

Phytohormone action > gibberellin > biosynthesis > ent-copalyl diphosphate synthase (4):
Cc08_g07530 Cc01_g19400 Cc08_g07480 Cc00_g17280

Phytohormone action > gibberellin > biosynthesis > ent-kaurene synthase (1):
Cc08_g07420

Phytohormone action > gibberellin > biosynthesis > ent-kaurene oxidase (6):
Cc02_g26050, Cc02_g26030, Cc02_g26040, Cc02_g26070, Cc08_g02380, Cc00_g32940

Phytohormone action > gibberellin > biosynthesis > ent-kaurenoic acid oxidase (2):
- Cc10_g03710
- Cc00_g28260

Phytohormone action > gibberellin > biosynthesis > gibberellin 20-oxidase (11):
- Cc07_g18840
- Cc02_g03620
- Cc10_g10320
- Cc00_g19630
- Cc03_g11570
- Cc03_g11900
- Cc00_g03550
- Cc03_g12140
- Cc03_g11920
- Cc00_g03560
- Cc03_g11890

Phytohormone action > gibberellin > biosynthesis > gibberellin 3-oxidase (3):
- Cc04_g12880
- Cc08_g08000
- Cc11_g01280
